# Lipoic acid metabolism - Aurantivibrio infirmus 4NH20-0068
KEGG pathway aif00785
Organism: Aurantivibrio infirmus 4NH20-0068
Projected from a reference pathway through KEGG orthologs, so not all of it need apply to this organism.
Only part of this genome's gene assignments is listed here.
Class: Metabolism > Metabolism of cofactors and vitamins

[Reactions]
* Enzyme N6-(dihydrolipoyl)lysine <=> Enzyme N6-(lipoyl)lysine. Enzyme N6-(dihydrolipoyl)lysine + NAD+ <=> Enzyme N6-(lipoyl)lysine + NADH + H+ (R07618, EC 1.8.1.4). Catalysed by dihydrolipoyl dehydrogenase: lpdA (NBRC116181_14180).
* Dihydrolipoylprotein <=> Lipoylprotein. Dihydrolipoylprotein + NAD+ <=> Lipoylprotein + NADH + H+ (R03815, EC 1.8.1.4). Catalysed by dihydrolipoyl dehydrogenase: lpdA.
